Purine salvage in Aminomonas paucivorans DSM 12260

Genome GCF_000165795.1 (Synergistota); 3 of 5 orthologous groups present.

- XapA, Purine nucleoside phosphorylase (COG0005; EC 2.4.2.1): APAU_RS06710 (WP_006300964.1, 277 aa)
- Apt, Adenine/guanine phosphoribosyltransferases (COG0503; EC 2.4.2.7): APAU_RS02475 (WP_006300088.1, 163 aa), APAU_RS05975 (WP_006300830.1, 266 aa), APAU_RS08725 (WP_006301366.1, 184 aa)
- HptA, Hypoxanthine-guanine phosphoribosyltransferase (COG0634; EC 2.4.2.8): APAU_RS07625 (WP_006301137.1, 178 aa)
Not found in this genome: DeoD (COG0813), Hpt1 (COG2236)
